Organism: Ostreococcus lucimarinus CCE9901. Proteins placed by automatic annotation (unreviewed entries).

Other members. Genes: OSTLU_30612 (A4RUG5)

Pathway: L-alanine degradation via transaminase pathway (amino-acid degradation) in Ostreococcus lucimarinus CCE9901.
